Exopolysaccharide biosynthesis - Sphingobacterium multivorum
KEGG pathway smui00543
Organism: Sphingobacterium multivorum (Prokaryotes > Bacteria > Bacteroidota > Sphingobacterium)
The steps and any description are KEGG's general ones. This genome's genes are matched to them by orthology.
Class: Metabolism > Glycan biosynthesis and metabolism

Extracellular polysaccharides or exopolysaccharides (EPS) are diverse macromolecules synthesized by microorganisms and secreted into the surrounding environment. Major parts of biofilms for bacterial communities are formed by exopolysaccharides, such as colonic acid, alginate, Psl polysaccharide, poly-N-acetyl-glucosamine and vibrio polysaccharide. Other examples of EPSs include amylovoran and stewartan in plant-pathogenic bacteria, as well as industrially used xanthan.

Genes:
I6J00_21840: serine acetyltransferase [K00640; EC 2.3.1.30]
